One subsystem of KBase model GCF_000019365.1, a genome-scale metabolic model of Methylobacterium sp. 4-46: 9 reactions and 16 genes.
The model file names no subsystems; reactions are grouped by the subsystem or pathway that their identifiers have in BiGG, VMH, KEGG or MetaCyc, so a group may be only a fragment of its pathway.

reaction | equation | compartment | EC | gene rule | PMID
carbonate hydro-lyase (carbon-dioxide-forming) | H+ + H2CO3 <=> H2O + CO2 | cytosol | 4.2.1.1 | M446_RS15915 and M446_RS12715 and M446_RS32120 and M446_RS22100 and M446_RS27395 | -
nitric oxide, NAD(P)H2:oxygen oxidoreductase | NADH + 2 O2 + 2 NO <=> NAD + H+ + 2 Nitrate | cytosol | 1.14.12.17 | M446_RS27110 and M446_RS13705 | -
nitric oxide, NADPH2:oxygen oxidoreductase | NADPH + 2 O2 + 2 NO <=> NADP + H+ + 2 Nitrate | cytosol | 1.14.12.17 | M446_RS27110 and M446_RS13705 | -
Cyanate C-N-lyase | H+ + H2CO3 + Cyanate <=> CO2 + Carbamate | cytosol | 4.2.1.104 | M446_RS23145 | -
carbamate hydro-lyase | 2 H+ + Carbamate <=> CO2 + NH3 | cytosol | 3.5.1.110, 4.2.1.104 | M446_RS23145 | -
ammonium-hydroxide:NADP+ oxidoreductase | 3 NADH + 5 H+ + Nitrite => 2 H2O + 3 NAD + NH3 | cytosol | 1.6.6.-, 1.7.1.15, 1.7.1.4 | M446_RS17980 and M446_RS17970 and M446_RS17985 and M446_RS31150 | -
Ammonia:ferredoxin oxidoreductase | 2 H2O + NH3 + 6 Oxidizedferredoxin <=> 8 H+ + Nitrite + 6 Reducedferredoxin | cytosol | 1.7.7.1 | M446_RS17975 | -
Nitrite reductase (NAD(P)H) | 3 NADPH + 5 H+ + Nitrite => 2 H2O + 3 NADP + NH3 | cytosol | 1.7.1.4 | M446_RS17970 | -
reduced ferredoxin:dinitrogen oxidoreductase (ATP-hydrolysing) | 16 H2O + 16 ATP + N2 + 8 Reducedferredoxin <=> 16 ADP + 16 Phosphate + 2 NH3 + 6 H+ + 8 Oxidizedferredoxin + H2 | cytosol | 1.18.6.1 | M446_RS16905 or M446_RS16910 or M446_RS16900 | -

Subsystem: Nitrogen metabolism